Organism: Limnovirga soli. Proteins placed by automatic annotation (unreviewed entries).

Sub-pathway: glutaryl-CoA from L-lysine
Step 6 of 6: dihydrolipoyllysine-residue succinyltransferase (EC 2.3.1.61). Genes: odhB (GD597_01670, A0A8J8FD29)
  N(6)-[(R)-dihydrolipoyl]-L-lysyl-[protein] + succinyl-CoA = N(6)-[(R)-S(8)-succinyldihydrolipoyl]-L-lysyl-[protein] + CoA [RHEA:15213]

Pathway: L-lysine degradation via saccharopine pathway (amino-acid degradation) in Limnovirga soli.
